One subsystem of EMBL GEMs Luteimonas huabeiensis HB2, a genome-scale metabolic model of Luteimonas huabeiensis HB2: 4 reactions and 5 genes.
The model file names no subsystems; reactions are grouped by the subsystem or pathway that their identifiers have in BiGG, VMH, KEGG or MetaCyc, so a group may be only a fragment of its pathway.

reaction | equation | compartment | EC | gene rule | PMID
Methylglyoxal synthase | Dihydroxyacetone phosphate => Methylglyoxal + Phosphate | cytosol | 4.2.3.3 | WP_024891546.1 (can also be spontaneous) | -
Aldose reductase (methylglyoxal) | H+ + Methylglyoxal + NADPH => Acetol + NADP+ | cytosol | 1.1.1.- | WP_024891471.1 | -
Lactoylglutathione lyase | Reduced glutathione + Methylglyoxal => (R)-S-Lactoylglutathione | cytosol | 4.4.1.5 | WP_024889359.1 | -
Hydroxyacylglutathione hydrolase | H2O + (R)-S-Lactoylglutathione => Reduced glutathione + H+ + D-Lactate | cytosol | 3.1.2.6 | WP_024891139.1 or WP_043689606.1 | -

Genes: WP_024891471.1, WP_024891139.1, WP_043689606.1, WP_024889359.1, WP_024891546.1

Subsystem: Methylglyoxal Metabolism